One subsystem of AGORA2 Muricomes intestini DSM 29489, a genome-scale metabolic model of Muricomes intestini DSM 29489, version 2.01: 3 reactions and 2 genes.
Reactions are grouped by the subsystem they have in other AGORA2 strains.

- 4-Aminobutanal + H2O + NAD+ → 4-Aminobutanoate + 2 H+ + NADH in the cytoplasm. Aminobutyraldehyde Dehydrogenase (EC 1.2.1.-, 1.2.1.19, 1.2.1.3), encoded by Muricomes_intestini_DSM_29489__.RAST.CDS.464 or Muricomes_intestini_DSM_29489__.RAST.CDS.3239.
- 4-Aminobutanal + H2O + NADP+ ⇌ 4-Aminobutanoate + 2 H+ + NADPH in the cytoplasm. 4-Aminobutyraldehyde:nad[c]+ oxidoreductase (EC 1.2.1.3), encoded by Muricomes_intestini_DSM_29489__.RAST.CDS.464 or Muricomes_intestini_DSM_29489__.RAST.CDS.3239.
- beta-Aminopropion aldehyde + H2O + NAD+ → beta-alanine + 2 H+ + NADH in the cytoplasm. Beta-Aminopropion Aldehyde:NAD+ Oxidoreductase, encoded by Muricomes_intestini_DSM_29489__.RAST.CDS.464 or Muricomes_intestini_DSM_29489__.RAST.CDS.3239.

Genes: Muricomes_intestini_DSM_29489__.RAST.CDS.464, Muricomes_intestini_DSM_29489__.RAST.CDS.3239

Subsystem: Beta-alanine metabolism